Histidine metabolism in Paeniclostridium sordellii AM370
Subsystem of AGORA2 Paeniclostridium sordellii AM370, a genome-scale metabolic model of Paeniclostridium sordellii AM370, version 2.01. It holds 6 reactions and 6 genes.
Reactions are grouped by the subsystem they have in other AGORA2 strains.

1. Histidase (HISD), EC 4.3.1.3
   L-histidine => Ammonium + Urocanate  (cytoplasm)
   Genes: Paeniclostridium_sordellii_AM370__.RAST.CDS.452

2. Urocanase (URCN), EC 4.2.1.49
   H2O + Urocanate => 4-Imidazolone-5-propanoate  (cytoplasm)
   Genes: Paeniclostridium_sordellii_AM370__.RAST.CDS.453

3. Imidazolonepropionase (IZPN), EC 3.5.2.7
   4-Imidazolone-5-propanoate + H2O => N-Formimidoyl-L-glutamate + H+  (cytoplasm)
   Genes: Paeniclostridium_sordellii_AM370__.RAST.CDS.455

4. histidinol-phosphatase (HISTP), EC 3.1.3.15
   H2O + L-Histidinol phosphate => L-Histidinol + phosphate  (cytoplasm)
   Genes: Paeniclostridium_sordellii_AM370__.RAST.CDS.2230

5. Histidinol-phosphate aminotransferase (EC 2.6.1.9) (HSTPTr)
   2-Oxoglutarate + L-Histidinol phosphate <=> L-glutamate + 3-(Imidazol-4-yl)-2-oxopropyl phosphate  (cytoplasm)
   Genes: Paeniclostridium_sordellii_AM370__.RAST.CDS.2645 and unknown gene

6. Imidazole Acetaldeyde Dehydrogenase (IMACTD), EC 1.2.1.3
   H2O + imidazole-4-acetaldehyde + NAD+ => 2 H+ + imidazol-4-ylacetate + NADH  (cytoplasm)
   Genes: Paeniclostridium_sordellii_AM370__.RAST.CDS.770